1,6-anhydro-N-acetylmuramate degradation in Parvibaculum sedimenti

Class: Amino-sugar metabolism. Proteins placed by automatic annotation (unreviewed entries).

Member: anhydro-N-acetylmuramic acid kinase (EC 2.7.1.170). Genes: anmK (F2P47_08395, A0A6N6VNZ0)
  1,6-anhydro-N-acetyl-beta-muramate + ATP + H2O = N-acetyl-D-muramate 6-phosphate + ADP + H(+) [RHEA:24952]
